Riboflavin metabolism - Parus major (Great Tit)
KEGG pathway pmaj00740
Organism: Parus major (Great Tit) (Eukaryotes > Animals > Birds > Passeriformes)
Genes are placed on KEGG's reference pathway by orthology. The organism may not use every step.
Class: Metabolism > Metabolism of cofactors and vitamins

## Reactions
  Riboflavin => FMN. ATP + Riboflavin <=> ADP + FMN (R00549, EC 2.7.1.26). Catalysed by riboflavin kinase: RFK (107198357).
  FMN => FAD. ATP + FMN <=> Diphosphate + FAD (R00161, EC 2.7.7.2). Catalysed by FAD synthetase: FLAD1 (107214545).
  FMN => Riboflavin. FMN + H2O <=> Riboflavin + Orthophosphate (R00548, EC 3.1.3.2). Catalysed by lysosomal acid phosphatase: ACP2 (107205449).
  FAD => FMN. FAD + H2O <=> AMP + FMN (R00160, EC 3.6.1.9). Catalysed by ectonucleotide pyrophosphatase/phosphodiesterase family member 1/3: ENPP1 (107201745), ENPP3 (107201746).

## Compounds on the reference map, across all species
FAD; GTP; FMN; D-Ribulose 5-phosphate; Dimethylallyl diphosphate; Riboflavin; Ribitol; Reduced riboflavin; 5-Amino-6-(5'-phosphoribosylamino)uracil; 2,5-Diamino-6-(5-phospho-D-ribosylamino)pyrimidin-4(3H)-one; FADH2; Prenol; Lumichrome; Reduced FMN; Dimethylbenzimidazole; 6,7-Dimethyl-8-(D-ribityl)lumazine; 5-Amino-6-(5'-phospho-D-ribitylamino)uracil; 5-Amino-6-(1-D-ribitylamino)uracil; 7-Hydroxy-6-methyl-8-ribityllumazine; L-3,4-Dihydroxybutan-2-one 4-phosphate; 2-Amino-5-formylamino-6-(5-phospho-D-ribosylamino)pyrimidin-4(3H)-one; 2,5-Diamino-6-(5-phospho-D-ribitylamino)pyrimidin-4(3H)-one; Dimethylallyl phosphate; Prenylated FMNH2

## Related pathways
  Pentose phosphate pathway; Pentose and glucuronate interconversions; Purine metabolism; Porphyrin metabolism; Terpenoid backbone biosynthesis
